Organism: Acinonyx jubatus. Proteins placed by automatic annotation (unreviewed entries).

Member: N-acetylglucosaminylphosphatidylinositol deacetylase (EC 3.5.1.89). Genes: PIGL (A0A6I9ZYZ6)
  a 6-(N-acetyl-alpha-D-glucosaminyl)-1-(1,2-diacyl-sn-glycero-3-phospho)-1D-myo-inositol + H2O = a 6-(alpha-D-glucosaminyl)-1-(1,2-diacyl-sn-glycero-3-phospho)-1D-myo-inositol + acetate [RHEA:11660]
Member: phosphatidylinositol N-acetylglucosaminyltransferase (EC 2.4.1.198). Genes: PIGA (A0A6I9ZRF4)
  a 1,2-diacyl-sn-glycero-3-phospho-(1D-myo-inositol) + UDP-N-acetyl-alpha-D-glucosamine = a 6-(N-acetyl-alpha-D-glucosaminyl)-1-(1,2-diacyl-sn-glycero-3-phospho)-1D-myo-inositol + UDP + H(+) [RHEA:14789]
Other members. Genes: PIGH (A0A6I9ZPX2), PIGV (A0A6I9ZWH1), PIGW (A0A6I9ZXF9), PIGN (A0A6I9ZZ92), PIGO (A0A6J0A1W0), PIGG (A0A6J0A333), PIGS (A0A6J0A4I2), PIGM (A0A6J0A6L8), PIGC (A0A6J1YB26), PIGK (A0A6J1ZAS3), PIGX (A0A6J1ZJU5), PIGU (A0A6J2A774), PIGF (A0A6J2AFV7)

Pathway: glycosylphosphatidylinositol-anchor biosynthesis (glycolipid biosynthesis) in Acinonyx jubatus.
